Response to iron deficiency

Organism: Cannabis sativa
Source: Plant Reactome R-CSC-9025714

Inferred computationally, by protein orthology, from the curated rice pathway; names of forms and residue numbers follow that pathway's proteins.

Part of: Inorganic nutrients metabolism
Contains the pathways:
- Mugineic acid biosynthesis (followed by: Iron uptake and transport in root vascular system)
- Iron uptake and transport in root vascular system

Participating genes (sub-pathways included) (8): LOC115711364, LOC115717094, evm.TU.06.1548, evm.TU.06.1868, evm.TU.07.1889, evm.TU.07.353, evm.TU.08.197, novel_gene_2132_5bd9a17a